# RNA processing > RNA 3'-end processing > snRNA maturation > DSP snRNA processing complex > component DSP3/SIEL

Organism: Miscanthus sinensis
Source: MapMan bin assignment (PLAZA 5.0)

Genes assigned to this bin (2):
- Misin02G385600
- Misin01G394200

Identifier: 16.3.2.1.3
Parent bin: RNA processing > RNA 3'-end processing > snRNA maturation > DSP snRNA processing complex
